One subsystem of AGORA2 Neobacillus jeddahensis DSM 28281, a genome-scale metabolic model of Neobacillus jeddahensis DSM 28281, version 2.01: 4 reactions and 11 genes.
Reactions are grouped by the subsystem they have in other AGORA2 strains.

1. sulfite reductase (NADPH2), EC 1.8.2.2
   3 H2O + Hydrogen sulfide + 3 NADP+ ⇌ 5 H+ + 3 NADPH + Sulfite  (cytoplasm)
   Genes: FY468_RS20295 and FY468_RS20290

2. Thiosulfate Sulfurtransferase, EC 2.8.1.1
   hydrogen cyanide + thiosulfate(2-) ⇌ H+ + Sulfite + thiocyanate  (cytoplasm)
   Genes: FY468_RS12835

3. AMP,sulfite:thioredoxin-disulfide oxidoreductase(adenosine-5-phosphosulfate-forming), EC 1.8.4.10
   H2O + Phosphoadenosine phosphosulfate + Reduced thioredoxin → AMP + 2 H+ + phosphate + Sulfite + Oxidized thioredoxin  (cytoplasm)
   Genes: FY468_RS22615 or FY468_RS19325

4. Thioredoxin reductase (EC 1.8.1.9)
   H+ + NADPH + Oxidized thioredoxin ⇌ NADP+ + Reduced thioredoxin  (cytoplasm)
   Genes: FY468_RS11390 or FY468_RS15765 or FY468_RS22655 or FY468_RS01050 or FY468_RS08930 or FY468_RS18030

Genes: FY468_RS22615, FY468_RS19325, FY468_RS20295, FY468_RS20290, FY468_RS12835, FY468_RS11390, FY468_RS15765, FY468_RS22655, FY468_RS01050, FY468_RS08930, FY468_RS18030

Subsystem: Sulfur metabolism